Organism: Flavimobilis marinus. Proteins placed by automatic annotation (unreviewed entries).

Sub-pathway: glycine from L-serine
Step 1 of 1: glycine hydroxymethyltransferase (EC 2.1.2.1). Genes: glyA (SAMN04488035_0528, A0A1I2DEM2)
  (6R)-5,10-methylene-5,6,7,8-tetrahydrofolate + glycine + H2O = (6S)-5,6,7,8-tetrahydrofolate + L-serine [RHEA:15481]

Pathway: glycine biosynthesis (amino-acid biosynthesis) in Flavimobilis marinus.
